A KEGG organism pathway
Organism: Billgrantia antri (Prokaryotes > Bacteria > other Gammaproteobacteria > Billgrantia)
Projected from a reference pathway through KEGG orthologs, so not all of it need apply to this organism.

[Reaction sequence 1]
1. L-Leucine <=> 4-Methyl-2-oxopentanoate. L-Leucine + 2-Oxoglutarate <=> 4-Methyl-2-oxopentanoate + L-Glutamate (R01090, EC 2.6.1.42). Catalysed by branched-chain amino acid aminotransferase: HNO53_11805, HNO53_18205.
2. 4-Methyl-2-oxopentanoate + Enzyme N6-(lipoyl)lysine => [Dihydrolipoyllysine-residue (2-methylpropanoyl)transferase] S-(3-methylbutanoyl)dihydrolipoyllysine. 4-Methyl-2-oxopentanoate + Thiamin diphosphate <=> 3-Methyl-1-hydroxybutyl-ThPP + CO2 (R07601, EC 1.2.4.4). Catalysed by 2-oxoisovalerate dehydrogenase E1 component subunit alpha: HNO53_10675; 2-oxoisovalerate dehydrogenase E1 component subunit beta: HNO53_10670; 2-oxoisovalerate dehydrogenase E1 component: HNO53_14735. Then: 3-Methyl-1-hydroxybutyl-ThPP + Enzyme N6-(lipoyl)lysine <=> [Dihydrolipoyllysine-residue (2-methylpropanoyl)transferase] S-(3-methylbutanoyl)dihydrolipoyllysine + Thiamin diphosphate (R07602, EC 1.2.4.4). Catalysed by 2-oxoisovalerate dehydrogenase E1 component subunit alpha: HNO53_10675; 2-oxoisovalerate dehydrogenase E1 component subunit beta: HNO53_10670; 2-oxoisovalerate dehydrogenase E1 component: HNO53_14735.
3. [Dihydrolipoyllysine-residue (2-methylpropanoyl)transferase] S-(3-methylbutanoyl)dihydrolipoyllysine => 3-Methylbutanoyl-CoA + Enzyme N6-(dihydrolipoyl)lysine. 3-Methylbutanoyl-CoA + Enzyme N6-(dihydrolipoyl)lysine <=> CoA + [Dihydrolipoyllysine-residue (2-methylpropanoyl)transferase] S-(3-methylbutanoyl)dihydrolipoyllysine (R04097, EC 2.3.1.168). Catalysed by 2-oxoisovalerate dehydrogenase E2 component (dihydrolipoyl transacylase): HNO53_10665.
4. Enzyme N6-(dihydrolipoyl)lysine => Enzyme N6-(lipoyl)lysine. Enzyme N6-(dihydrolipoyl)lysine + NAD+ <=> Enzyme N6-(lipoyl)lysine + NADH + H+ (R07618, EC 1.8.1.4). Catalysed by dihydrolipoyl dehydrogenase: HNO53_03415, lpdA (HNO53_07195).
5. From the product of step 3: 3-Methylbutanoyl-CoA => 3-Methylcrotonyl-CoA. 3-Methylbutanoyl-CoA + FAD <=> 3-Methylcrotonyl-CoA + FADH2 (R04095, EC 1.3.8.4). Catalysed by isovaleryl-CoA dehydrogenase: HNO53_12075.
6. 3-Methylcrotonyl-CoA => 3-Methylglutaconyl-CoA. ATP + 3-Methylcrotonyl-CoA + HCO3- <=> ADP + Orthophosphate + 3-Methylglutaconyl-CoA (R04138, EC 6.4.1.4). Catalysed by 3-methylcrotonyl-CoA carboxylase alpha subunit: HNO53_12090; 3-methylcrotonyl-CoA carboxylase beta subunit: HNO53_12080.
7. 3-Methylglutaconyl-CoA <=> (S)-3-Hydroxy-3-methylglutaryl-CoA. (S)-3-Hydroxy-3-methylglutaryl-CoA <=> 3-Methylglutaconyl-CoA + H2O (R02085, EC 4.2.1.18). Catalysed by methylglutaconyl-CoA hydratase: HNO53_12085.
8. (S)-3-Hydroxy-3-methylglutaryl-CoA => Acetoacetate. (S)-3-Hydroxy-3-methylglutaryl-CoA <=> Acetyl-CoA + Acetoacetate (R01360, EC 4.1.3.4). Catalysed by hydroxymethylglutaryl-CoA lyase: HNO53_01650, HNO53_07690, HNO53_12095.

[Further reactions]
- L-Leucine <=> 4-Methyl-2-oxopentanoate. L-Leucine + H2O + NAD+ <=> 4-Methyl-2-oxopentanoate + Ammonia + NADH + H+ (R01088, EC 1.4.1.9). Catalysed by leucine dehydrogenase: HNO53_10010.
- 3-Methyl-2-oxobutanoic acid + Thiamin diphosphate => 2-Methyl-1-hydroxypropyl-ThPP. 3-Methyl-2-oxobutanoic acid + Thiamin diphosphate <=> 2-Methyl-1-hydroxypropyl-ThPP + CO2 (R07599, EC 1.2.4.4). Catalysed by 2-oxoisovalerate dehydrogenase E1 component subunit alpha: HNO53_10675; 2-oxoisovalerate dehydrogenase E1 component subunit beta: HNO53_10670; 2-oxoisovalerate dehydrogenase E1 component: HNO53_14735.
- 2-Methyl-1-hydroxypropyl-ThPP + Enzyme N6-(lipoyl)lysine <=> [Dihydrolipoyllysine-residue (2-methylpropanoyl)transferase] S-(2-methylpropanoyl)dihydrolipoyllysine + Thiamin diphosphate (R07600, EC 1.2.4.4). Catalysed by 2-oxoisovalerate dehydrogenase E1 component subunit alpha: HNO53_10675; 2-oxoisovalerate dehydrogenase E1 component subunit beta: HNO53_10670; 2-oxoisovalerate dehydrogenase E1 component: HNO53_14735.
- (S)-3-Methyl-2-oxopentanoic acid + Thiamin diphosphate => 2-Methyl-1-hydroxybutyl-ThPP. (S)-3-Methyl-2-oxopentanoic acid + Thiamin diphosphate <=> 2-Methyl-1-hydroxybutyl-ThPP + CO2 (R07603, EC 1.2.4.4). Catalysed by 2-oxoisovalerate dehydrogenase E1 component subunit alpha: HNO53_10675; 2-oxoisovalerate dehydrogenase E1 component subunit beta: HNO53_10670; 2-oxoisovalerate dehydrogenase E1 component: HNO53_14735.
- Enzyme N6-(lipoyl)lysine + 2-Methyl-1-hydroxybutyl-ThPP => [Dihydrolipoyllysine-residue (2-methylpropanoyl)transferase] S-(2-methylbutanoyl)dihydrolipoyllysine + Thiamin diphosphate. 2-Methyl-1-hydroxybutyl-ThPP + Enzyme N6-(lipoyl)lysine <=> [Dihydrolipoyllysine-residue (2-methylpropanoyl)transferase] S-(2-methylbutanoyl)dihydrolipoyllysine + Thiamin diphosphate (R07604, EC 1.2.4.4). Catalysed by 2-oxoisovalerate dehydrogenase E1 component subunit alpha: HNO53_10675; 2-oxoisovalerate dehydrogenase E1 component subunit beta: HNO53_10670; 2-oxoisovalerate dehydrogenase E1 component: HNO53_14735.
- [Dihydrolipoyllysine-residue (2-methylpropanoyl)transferase] S-(2-methylbutanoyl)dihydrolipoyllysine => (S)-2-Methylbutanoyl-CoA + Enzyme N6-(dihydrolipoyl)lysine. (S)-2-Methylbutanoyl-CoA + Enzyme N6-(dihydrolipoyl)lysine <=> CoA + [Dihydrolipoyllysine-residue (2-methylpropanoyl)transferase] S-(2-methylbutanoyl)dihydrolipoyllysine (R03174, EC 2.3.1.168). Catalysed by 2-oxoisovalerate dehydrogenase E2 component (dihydrolipoyl transacylase): HNO53_10665.
- 2-Methylbut-2-enoyl-CoA => (2S,3S)-3-Hydroxy-2-methylbutanoyl-CoA. (2S,3S)-3-Hydroxy-2-methylbutanoyl-CoA <=> 2-Methylbut-2-enoyl-CoA + H2O (R04204, EC 4.2.1.17). Catalysed by 3-hydroxyacyl-CoA dehydrogenase / enoyl-CoA hydratase / 3-hydroxybutyryl-CoA epimerase / enoyl-CoA isomerase: fadB (HNO53_14695).
- (2S,3S)-3-Hydroxy-2-methylbutanoyl-CoA <=> 2-Methylacetoacetyl-CoA. (2S,3S)-3-Hydroxy-2-methylbutanoyl-CoA + NAD+ <=> 2-Methylacetoacetyl-CoA + NADH + H+ (R04203, EC 1.1.1.35). Catalysed by 3-hydroxyacyl-CoA dehydrogenase / enoyl-CoA hydratase / 3-hydroxybutyryl-CoA epimerase / enoyl-CoA isomerase: fadB.
- 2-Methylacetoacetyl-CoA => Propanoyl-CoA + Acetyl-CoA. Propanoyl-CoA + Acetyl-CoA <=> CoA + 2-Methylacetoacetyl-CoA (R00927, EC 2.3.1.16). Catalysed by acetyl-CoA acyltransferase: HNO53_07915, fadA (HNO53_14690).
- Acetyl-CoA <=> Acetoacetyl-CoA. 2 Acetyl-CoA <=> CoA + Acetoacetyl-CoA (R00238, EC 2.3.1.16, 2.3.1.9). Catalysed by acetyl-CoA C-acetyltransferase: HNO53_08090, HNO53_19930; acetyl-CoA acyltransferase: HNO53_07915, fadA.
- [Dihydrolipoyllysine-residue (2-methylpropanoyl)transferase] S-(2-methylpropanoyl)dihydrolipoyllysine => 2-Methylpropanoyl-CoA + Enzyme N6-(dihydrolipoyl)lysine. 2-Methylpropanoyl-CoA + Enzyme N6-(dihydrolipoyl)lysine <=> CoA + [Dihydrolipoyllysine-residue (2-methylpropanoyl)transferase] S-(2-methylpropanoyl)dihydrolipoyllysine (R02662, EC 2.3.1.168). Catalysed by 2-oxoisovalerate dehydrogenase E2 component (dihydrolipoyl transacylase): HNO53_10665.
- 2-Methylprop-2-enoyl-CoA => (S)-3-Hydroxyisobutyryl-CoA. 2-Methylprop-2-enoyl-CoA + H2O <=> (S)-3-Hydroxyisobutyryl-CoA (R04224, EC 4.2.1.17). Catalysed by 3-hydroxyacyl-CoA dehydrogenase / enoyl-CoA hydratase / 3-hydroxybutyryl-CoA epimerase / enoyl-CoA isomerase: fadB.
- (S)-3-Hydroxyisobutyrate <=> (S)-Methylmalonate semialdehyde. (S)-3-Hydroxyisobutyrate + NAD+ <=> (S)-Methylmalonate semialdehyde + NADH + H+ (R05066, EC 1.1.1.31). Catalysed by 3-hydroxyisobutyrate dehydrogenase: mmsB (HNO53_11270), HNO53_21120.
- (S)-Methylmalonate semialdehyde => Methylmalonate. (S)-Methylmalonate semialdehyde + NAD+ + H2O <=> Methylmalonate + NADH + H+ (R03869, EC 1.2.1.3). Catalysed by aldehyde dehydrogenase (NAD+): HNO53_09495, HNO53_21125.
- Methylmalonate => (R)-Methylmalonyl-CoA. Methylmalonate + CoA + ATP <=> (R)-Methylmalonyl-CoA + AMP + Diphosphate (R03383, EC 6.2.1.-). Catalysed by malonyl-CoA/methylmalonyl-CoA synthetase: HNO53_17230.
- 3-Methylcrotonyl-CoA <=> 3-Hydroxyisovaleryl-CoA. 3-Hydroxyisovaleryl-CoA <=> 3-Methylcrotonyl-CoA + H2O (R04137, EC 4.2.1.17). Catalysed by 3-hydroxyacyl-CoA dehydrogenase / enoyl-CoA hydratase / 3-hydroxybutyryl-CoA epimerase / enoyl-CoA isomerase: fadB.
- Acetoacetate <=> Acetoacetyl-CoA. Succinyl-CoA + Acetoacetate <=> Succinate + Acetoacetyl-CoA (R00410, EC 2.8.3.5). Catalysed by 3-oxoacid CoA-transferase subunit A: HNO53_09900; 3-oxoacid CoA-transferase subunit B: HNO53_07925, HNO53_09905.
- L-Valine <=> 3-Methyl-2-oxobutanoic acid. L-Valine + 2-Oxoglutarate <=> 3-Methyl-2-oxobutanoic acid + L-Glutamate (R01214, EC 2.6.1.42). Catalysed by branched-chain amino acid aminotransferase: HNO53_11805, HNO53_18205.
- L-Valine <=> 3-Methyl-2-oxobutanoic acid. L-Valine + H2O + NAD+ <=> 3-Methyl-2-oxobutanoic acid + Ammonia + NADH + H+ (R01434, EC 1.4.1.9). Catalysed by leucine dehydrogenase: HNO53_10010.
- 2-Methyl-3-oxopropanoate => Propanoyl-CoA. 2-Methyl-3-oxopropanoate + CoA + NAD+ <=> Propanoyl-CoA + CO2 + NADH + H+ (R00922, EC 1.2.1.27). Catalysed by malonate-semialdehyde dehydrogenase (acetylating) / methylmalonate-semialdehyde dehydrogenase: HNO53_05920, HNO53_11330, HNO53_17175.
- L-Isoleucine <=> (S)-3-Methyl-2-oxopentanoic acid. L-Isoleucine + 2-Oxoglutarate <=> (S)-3-Methyl-2-oxopentanoic acid + L-Glutamate (R02199, EC 2.6.1.42). Catalysed by branched-chain amino acid aminotransferase: HNO53_11805, HNO53_18205.
- L-3-Aminoisobutanoate <=> (S)-Methylmalonate semialdehyde. L-Alanine + (S)-Methylmalonate semialdehyde <=> Pyruvate + L-3-Aminoisobutanoate (R04187, EC 2.6.1.18). Catalysed by beta-alanine--pyruvate transaminase: HNO53_11325.

This pathway is Valine, leucine and isoleucine degradation - Billgrantia antri.
KEGG pathway hsv00280
Class: Metabolism > Amino acid metabolism

[Modules complete in this genome]
- Leucine degradation, leucine => acetoacetate + acetyl-CoA (M00036)
